Lipid IV(A) biosynthesis in Paracoccus aestuariivivens

Class: Glycolipid biosynthesis. Proteins placed by automatic annotation (unreviewed entries).

Sub-pathway: lipid IV(A) from (3R)-3-hydroxytetradecanoyl-[acyl-carrier-protein] and UDP-N-acetyl-alpha-D-glucosamine
Step 1 of 6: acyl-[acyl-carrier-protein]--UDP-N-acetylglucosamine O-acyltransferase (EC 2.3.1.129). Genes: lpxA (GL286_13250, A0A6L6JBW9)
  a (3R)-hydroxyacyl-[ACP] + UDP-N-acetyl-alpha-D-glucosamine = a UDP-3-O-[(3R)-3-hydroxyacyl]-N-acetyl-alpha-D-glucosamine + holo-[ACP] [RHEA:67812]
Step 2 of 6: UDP-3-O-acyl-N-acetylglucosamine deacetylase (EC 3.5.1.108). Genes: lpxC (GL286_06100, A0A6L6J5A0)
  a UDP-3-O-[(3R)-3-hydroxyacyl]-N-acetyl-alpha-D-glucosamine + H2O = a UDP-3-O-[(3R)-3-hydroxyacyl]-alpha-D-glucosamine + acetate [RHEA:67816]
Step 6 of 6: tetraacyldisaccharide 4'-kinase (EC 2.7.1.130). Genes: lpxK (GL286_14460, A0A6L6JGB6)
  a lipid A disaccharide + ATP = a lipid IVA + ADP + H(+) [RHEA:67840]
